L-leucine biosynthesis in Paracoccus homiensis

Class: Amino-acid biosynthesis. Proteins placed by automatic annotation (unreviewed entries).

Sub-pathway: L-leucine from 3-methyl-2-oxobutanoate
Step 1 of 4: 2-isopropylmalate synthase (EC 2.3.3.13). Genes: leuA (SAMN04489858_101166, A0A1H9YGF5)
  3-methyl-2-oxobutanoate + acetyl-CoA + H2O = (2S)-2-isopropylmalate + CoA + H(+) [RHEA:21524]
Step 2 of 4: 3-isopropylmalate dehydratase (EC 4.2.1.33). Genes: leuC (SAMN04489858_101275, A0A1H9YRE4), leuD (SAMN04489858_101278, A0A1H9YSX2)
  (2R,3S)-3-isopropylmalate = (2S)-2-isopropylmalate [RHEA:32287]
Step 3 of 4: 3-isopropylmalate dehydrogenase (EC 1.1.1.85). Genes: leuB (SAMN04489858_101466, A0A1H9ZAW4)
  (2R,3S)-3-isopropylmalate + NAD(+) = 4-methyl-2-oxopentanoate + CO2 + NADH [RHEA:32271]
Step 4 of 4: branched-chain-amino-acid transaminase (EC 2.6.1.42). Genes: ilvE (SAMN04489858_101237, A0A1H9YPQ5)
  L-valine + 2-oxoglutarate = 3-methyl-2-oxobutanoate + L-glutamate [RHEA:24813]
  L-isoleucine + 2-oxoglutarate = (S)-3-methyl-2-oxopentanoate + L-glutamate [RHEA:24801]
  L-leucine + 2-oxoglutarate = 4-methyl-2-oxopentanoate + L-glutamate [RHEA:18321]
